# Protein biosynthesis > ribosome biogenesis > small ribosomal subunit (SSU) > SSU processome > pre-40S ribosomal subunit nuclear assembly > assembly factor (UTP14)

Organism: Durio zibethinus
Source: MapMan bin assignment (PLAZA 5.0)

Genes assigned to this bin (1):
- Duzib138G0681

Identifier: 17.1.3.2.1.11
Parent bin: Protein biosynthesis > ribosome biogenesis > small ribosomal subunit (SSU) > SSU processome > pre-40S ribosomal subunit nuclear assembly
